One subsystem of EMBL GEMs Cellulophaga lytica DSM 7489, a genome-scale metabolic model of Cellulophaga lytica DSM 7489: 22 reactions and 19 genes.
The model file names no subsystems; reactions are grouped by the subsystem or pathway that their identifiers have in BiGG, VMH, KEGG or MetaCyc, so a group may be only a fragment of its pathway.

1. 3-deoxy-D-arabino-heptulosonate 7-phosphate synthetase, EC 2.5.1.54
   D-Erythrose 4-phosphate + H2O + Phosphoenolpyruvate => 2-Dehydro-3-deoxy-D-arabino-heptonate 7-phosphate + Phosphate  (cytosol)
   Genes: CELLY_RS09980

2. 3-dehydroquinate synthase, EC 4.2.3.4
   2-Dehydro-3-deoxy-D-arabino-heptonate 7-phosphate => 3-Dehydroquinate + Phosphate  (cytosol)
   Genes: aroB

3. 3-dehydroquinate dehydratase, irreversible, EC 4.2.1.10
   3-Dehydroquinate => 3-Dehydroshikimate + H2O  (cytosol)
   Genes: aroQ

4. Shikimate dehydrogenase, EC 1.1.1.282
   3-Dehydroshikimate + H+ + NADPH <=> NADP+ + Shikimate  (cytosol)
   Genes: CELLY_RS01410

5. Shikimate kinase, EC 2.7.1.71
   ATP + Shikimate => ADP + H+ + Shikimate 5-phosphate  (cytosol)
   Genes: CELLY_RS02025

6. 3-phosphoshikimate 1-carboxyvinyltransferase, EC 2.5.1.19
   Phosphoenolpyruvate + Shikimate 5-phosphate <=> 5-O-(1-Carboxyvinyl)-3-phosphoshikimate + Phosphate  (cytosol)
   Genes: CELLY_RS10015

7. Chorismate synthase, EC 4.2.3.5
   5-O-(1-Carboxyvinyl)-3-phosphoshikimate => Chorismate + Phosphate  (cytosol)
   Genes: aroC

8. Anthranilate synthase, EC 4.1.3.27
   Chorismate + L-Glutamine => Anthranilate + L-Glutamate + H+ + Pyruvate  (cytosol)
   Genes: CELLY_RS02755 or trpD or (CELLY_RS02755 and CELLY_RS02760)

9. Anthranilate phosphoribosyltransferase, EC 2.4.2.18
   Anthranilate + 5-Phospho-alpha-D-ribose 1-diphosphate => Diphosphate + N-(5-Phospho-D-ribosyl)anthranilate  (cytosol)
   Genes: CELLY_RS02755 or trpD

10. Phosphoribosylanthranilate isomerase (irreversible), EC 5.3.1.24
   N-(5-Phospho-D-ribosyl)anthranilate => 1-(2-Carboxyphenylamino)-1-deoxy-D-ribulose 5-phosphate  (cytosol)
   Genes: CELLY_RS02775

11. Indole-3-glycerol-phosphate synthase, EC 4.1.1.48
   1-(2-Carboxyphenylamino)-1-deoxy-D-ribulose 5-phosphate + H+ => C'-(3-Indolyl)-glycerol 3-phosphate + CO2 + H2O  (cytosol)
   Genes: trpC or CELLY_RS02775

12. Tryptophan synthase (indoleglycerol phosphate), EC 4.2.1.20
   C'-(3-Indolyl)-glycerol 3-phosphate + L-Serine => Glyceraldehyde 3-phosphate + H2O + L-Tryptophan  (cytosol)
   Genes: trpA or (trpB and trpA)

13. Tryptophan synthase (indoleglycerol phosphate), EC 4.2.1.20
   C'-(3-Indolyl)-glycerol 3-phosphate => Glyceraldehyde 3-phosphate + Indole  (cytosol)
   Genes: trpA

14. Tryptophan synthase (indole), EC 4.2.1.20
   Indole + L-Serine => H2O + L-Tryptophan  (cytosol)
   Genes: trpB

15. Phenylalanine transaminase, EC 2.6.1.9
   2-Oxoglutarate + L-Phenylalanine <=> L-Glutamate + Phenylpyruvate  (cytosol)
   Genes: CELLY_RS02935 or CELLY_RS03210 or CELLY_RS09970

16. Tyrosine transaminase, EC 2.6.1.1, 2.6.1.5, 2.6.1.57
   2-Oxoglutarate + L-Tyrosine <=> 3-(4-Hydroxyphenyl)pyruvate + L-Glutamate  (cytosol)
   Genes: CELLY_RS02935 or CELLY_RS03210 or CELLY_RS09970

17. Indolepyruvate ferredoxin oxidoreductase (phenylpyvurate)
   CoA + Phenylpyruvate + Ferredoxin (oxidized form 4:2) <=> CO2 + H+ + Phenylacetyl-CoA + Ferredoxin (reduced form 4:2)  (cytosol)

18. Indolepyruvate ferredoxin oxidoreductase
   CoA + Indolepyruvate + Ferredoxin (oxidized form 4:2) <=> CO2 + H+ + Ferredoxin (reduced form 4:2) + S-2-(indol-3-yl)acetyl-CoA  (cytosol)

19. Chorismate mutase, EC 5.4.99.5
   Chorismate => Prephenate  (cytosol)
   Genes: CELLY_RS09965 or CELLY_RS09980

20. Prephenate dehydrogenase, EC 1.3.1.12
   NAD+ + Prephenate => 3-(4-Hydroxyphenyl)pyruvate + CO2 + NADH  (cytosol)
   Genes: CELLY_RS09975

21. Prephenate dehydratase, EC 4.2.1.91
   H+ + Prephenate => CO2 + H2O + Phenylpyruvate  (cytosol)
   Genes: CELLY_RS09965

22. Indole 3 pyruvate decarboxylase, EC 4.1.1.74
   H+ + Indolepyruvate <=> CO2 + Indole 3 acetaldehyde  (cytosol)

Genes: CELLY_RS02755, trpD, CELLY_RS02760, CELLY_RS09965, CELLY_RS09980, aroC, aroB, aroQ, trpC, CELLY_RS02775, CELLY_RS02935, CELLY_RS03210, CELLY_RS09970, CELLY_RS09975, CELLY_RS10015, CELLY_RS01410, CELLY_RS02025, trpA, trpB

Subsystem: Tyrosine, Tryptophan, and Phenylalanine Metabolism